A KEGG organism pathway
Organism: Nocardioides rotundus (Prokaryotes > Bacteria > Actinomycetota > Nocardioides)
Derived from the reference map by orthology, which does not show that the pathway is active here.
Only part of this genome's gene assignments is listed here.

[Genes]
- K8W59_05560: ArsA family ATPase [K01551; EC 7.3.2.7, 7.3.-.-]
- ffs (K8W59_17425): signal recognition particle 4.5S RNA [K01983]
- secA (K8W59_12100): preprotein translocase subunit SecA [K03070; EC 7.4.2.8]
- secE (K8W59_02045): preprotein translocase subunit SecE [K03073]
- secG (K8W59_09460): preprotein translocase subunit SecG [K03075]
- secY (K8W59_05255): preprotein translocase subunit SecY [K03076]
- lepB (K8W59_13485): signal peptidase I [K03100; EC 3.4.21.89]
- lspA (K8W59_05875): signal peptidase II [K03101; EC 3.4.23.36]
- ffh (K8W59_13555): signal recognition particle protein [K03106; EC 3.6.5.4]
- ftsY (K8W59_13575): fused signal recognition particle receptor [K03110]
- tatA (K8W59_08735): sec-independent protein translocase protein TatA [K03116]
- tatB (K8W59_12080): sec-independent protein translocase protein TatB [K03117]
- tatC (K8W59_08730): sec-independent protein translocase protein TatC [K03118]
- yajC (K8W59_07420): preprotein translocase subunit YajC [K03210]
- yidC (K8W59_20105): YidC/Oxa1 family membrane protein insertase [K03217]
- secD (K8W59_02860): SecD/SecF fusion protein [K12257]

This pathway is Protein export - Nocardioides rotundus.
KEGG pathway nro03060
Class: Genetic Information Processing > Folding, sorting and degradation
